Organism: Chryseolinea serpens. Proteins placed by automatic annotation (unreviewed entries).

Sub-pathway: 4-methyl-5-(2-phosphoethyl)-thiazole from 5-(2-hydroxyethyl)-4-methylthiazole
Step 1 of 1: hydroxyethylthiazole kinase (EC 2.7.1.50). Genes: thiM (SAMN04488109_2020, A0A1M5MZL8)
  5-(2-hydroxyethyl)-4-methylthiazole + ATP = 4-methyl-5-(2-phosphooxyethyl)-thiazole + ADP + H(+) [RHEA:24212]

Sub-pathway: thiamine phosphate from 4-amino-2-methyl-5-diphosphomethylpyrimidine and 4-methyl-5-(2-phosphoethyl)-thiazole
Step 1 of 1: thiamine phosphate synthase (EC 2.5.1.3). Genes: thiE (SAMN04488109_2019, A0A1M5MZ19)
  2-[(2R,5Z)-2-carboxy-4-methylthiazol-5(2H)-ylidene]ethyl phosphate + 4-amino-2-methyl-5-(diphosphooxymethyl)pyrimidine + 2 H(+) = thiamine phosphate + CO2 + diphosphate [RHEA:47844]
  2-(2-carboxy-4-methylthiazol-5-yl)ethyl phosphate + 4-amino-2-methyl-5-(diphosphooxymethyl)pyrimidine + 2 H(+) = thiamine phosphate + CO2 + diphosphate [RHEA:47848]
  4-methyl-5-(2-phosphooxyethyl)-thiazole + 4-amino-2-methyl-5-(diphosphooxymethyl)pyrimidine + H(+) = thiamine phosphate + diphosphate [RHEA:22328]

Sub-pathway: thiamine diphosphate from thiamine phosphate
Step 1 of 1: thiamine-phosphate kinase (EC 2.7.4.16). Genes: thiL (SAMN04488109_6218, A0A1M5X1S3)
  thiamine phosphate + ATP = thiamine diphosphate + ADP [RHEA:15913]

Not placed at a step:
Member: aminopyrimidine aminohydrolase (EC 3.5.99.2). Genes: SAMN04488109_2017 (A0A1M5N0I9)
  4-amino-5-aminomethyl-2-methylpyrimidine + H2O = 4-amino-5-hydroxymethyl-2-methylpyrimidine + NH4(+) [RHEA:31799]
  thiamine + H2O = 5-(2-hydroxyethyl)-4-methylthiazole + 4-amino-5-hydroxymethyl-2-methylpyrimidine + H(+) [RHEA:17509]

Pathway: thiamine diphosphate biosynthesis (cofactor biosynthesis) in Chryseolinea serpens.
